NAD(+) biosynthesis in Legionella bozemanae

Class: Cofactor biosynthesis. Proteins placed by automatic annotation (unreviewed entries).

Sub-pathway: iminoaspartate from L-aspartate (oxidase route)
Step 1 of 1: L-aspartate oxidase (EC 1.4.3.16). Genes: nadB (Lboz_2029, A0A0W0RQM9)
  L-aspartate + O2 = iminosuccinate + H2O2 [RHEA:25876]

Sub-pathway: nicotinate D-ribonucleotide from nicotinate
Step 1 of 1: nicotinate phosphoribosyltransferase (EC 6.3.4.21). Genes: pncB (Lboz_2710, A0A0W0RJB3)
  5-phospho-alpha-D-ribose 1-diphosphate + nicotinate + ATP + H2O = nicotinate beta-D-ribonucleotide + ADP + phosphate + diphosphate [RHEA:36163]

Sub-pathway: nicotinate D-ribonucleotide from quinolinate
Step 1 of 1: nicotinate-nucleotide diphosphorylase (carboxylating) (EC 2.4.2.19). Genes: nadC (Lboz_2034, A0A0W0RQU2)
  nicotinate beta-D-ribonucleotide + CO2 + diphosphate = quinolinate + 5-phospho-alpha-D-ribose 1-diphosphate + 2 H(+) [RHEA:12733]

Sub-pathway: deamido-NAD(+) from nicotinate D-ribonucleotide
Step 1 of 1: nicotinate-nucleotide adenylyltransferase (EC 2.7.7.18). Genes: nadD (Lboz_1615, A0A0W0RSX7)
  nicotinate beta-D-ribonucleotide + ATP + H(+) = deamido-NAD(+) + diphosphate [RHEA:22860]

Sub-pathway: NAD(+) from deamido-NAD(+) (L-Gln route)
Step 1 of 1: NAD(+) synthase (glutamine-hydrolyzing) (EC 6.3.5.1). Genes: nadE (Lboz_2771, A0A0W0RJD4)
  deamido-NAD(+) + L-glutamine + ATP + H2O = L-glutamate + AMP + diphosphate + NAD(+) + H(+) [RHEA:24384]

Not placed at a step:
Other members. Genes: nadA (Lboz_2028, A0A0W0RQN8)
